A KEGG organism pathway
Organism: Celeribacter indicus (Prokaryotes > Bacteria > Alphaproteobacteria > Celeribacter)
The steps and any description are KEGG's general ones. This genome's genes are matched to them by orthology.

Reaction sequence 1 (genes listed for only part of it):
Step 1: L-Glutamate => 4-Aminobutanoate. Reaction R00261. No gene is listed for this step.
Step 2: 4-Aminobutanoate <=> Succinate semialdehyde. 4-Aminobutanoate + 2-Oxoglutarate <=> Succinate semialdehyde + L-Glutamate (R01648, EC 2.6.1.19). Catalysed by 4-aminobutyrate aminotransferase: P73_1541. Alternatively: 4-Aminobutanoate + Pyruvate <=> Succinate semialdehyde + L-Alanine (R10178, EC 2.6.1.96). Catalysed by 4-aminobutyrate---pyruvate transaminase: P73_3746.
Step 3: Succinate semialdehyde => Succinate. Succinate semialdehyde + NAD+ + H2O <=> Succinate + NADH + H+ (R00713, EC 1.2.1.16). Catalysed by succinate-semialdehyde dehydrogenase / glutarate-semialdehyde dehydrogenase: P73_0786, P73_1992, P73_1540, P73_4502. Alternatively: Succinate semialdehyde + NADP+ + H2O <=> Succinate + NADPH + H+ (R00714, EC 1.2.1.16, 1.2.1.79). Catalysed by succinate-semialdehyde dehydrogenase / glutarate-semialdehyde dehydrogenase: P73_0786, P73_1992, P73_1540, P73_4502.

Further reactions:
L-Glutamate <=> Ammonia + 2-Oxoglutarate. L-Glutamate + NADP+ + H2O <=> 2-Oxoglutarate + Ammonia + NADPH + H+ (R00248, EC 1.4.1.13). Catalysed by glutamate synthase (NADPH) large chain: P73_0290; glutamate synthase (NADPH) small chain: P73_0289.
L-Glutamine + 2-Oxoglutarate => L-Glutamate. 2 L-Glutamate + NADP+ <=> L-Glutamine + 2-Oxoglutarate + NADPH + H+ (R00114, EC 1.4.1.13). Catalysed by glutamate synthase (NADPH) large chain: P73_0290; glutamate synthase (NADPH) small chain: P73_0289.
L-Glutamate => L-Glutamine. ATP + L-Glutamate + Ammonia <=> ADP + Orthophosphate + L-Glutamine (R00253, EC 6.3.1.2). Catalysed by glutamine synthetase: P73_3524, P73_3526, P73_1641.
L-Glutamine => Ammonia + L-Glutamate. L-Glutamine + H2O <=> L-Glutamate + Ammonia (R00256, EC 3.5.1.2, 6.3.5.5). Catalysed by carbamoyl-phosphate synthase large subunit: carB (P73_3609); carbamoyl-phosphate synthase small subunit: P73_3169; phosphoribosylformylglycinamidine synthase subunit PurQ / glutaminase: P73_1739.
L-Glutamine => Carbamoyl phosphate. 2 ATP + L-Glutamine + HCO3- + H2O <=> 2 ADP + Orthophosphate + L-Glutamate + Carbamoyl phosphate (R00575, EC 6.3.5.5). Catalysed by carbamoyl-phosphate synthase large subunit: carB; carbamoyl-phosphate synthase small subunit: P73_3169.
L-Glutamine => D-Glucosamine 6-phosphate. L-Glutamine + D-Fructose 6-phosphate <=> L-Glutamate + D-Glucosamine 6-phosphate (R00768, EC 2.6.1.16). Catalysed by glutamine---fructose-6-phosphate transaminase (isomerizing): P73_3453.
L-Glutamine => 5-Phosphoribosylamine. 5-Phosphoribosylamine + Diphosphate + L-Glutamate <=> L-Glutamine + 5-Phospho-alpha-D-ribose 1-diphosphate + H2O (R01072, EC 2.4.2.14). Catalysed by amidophosphoribosyltransferase: P73_3407.
(S)-1-Pyrroline-5-carboxylate <=> L-Glutamate. (S)-1-Pyrroline-5-carboxylate + NAD+ + 2 H2O <=> L-Glutamate + NADH + H+ (R00707, EC 1.2.1.88). Catalysed by RHH-type transcriptional regulator, proline utilization regulon repressor / proline dehydrogenase / delta 1-pyrroline-5-carboxylate dehydrogenase: P73_1164.
(S)-1-Pyrroline-5-carboxylate <=> L-Glutamate. (S)-1-Pyrroline-5-carboxylate + NADP+ + 2 H2O <=> L-Glutamate + NADPH + H+ (R00708, EC 1.2.1.88). Catalysed by RHH-type transcriptional regulator, proline utilization regulon repressor / proline dehydrogenase / delta 1-pyrroline-5-carboxylate dehydrogenase: P73_1164.
L-Alanine => Pyruvate. L-Alanine + Glyoxylate <=> Pyruvate + Glycine (R00369, EC 2.6.1.44). Catalysed by alanine-glyoxylate transaminase / serine-glyoxylate transaminase / serine-pyruvate transaminase: P73_3957, P73_1271.
L-Aspartate <=> Oxaloacetate. L-Aspartate + 2-Oxoglutarate <=> Oxaloacetate + L-Glutamate (R00355, EC 2.6.1.1). Catalysed by aspartate aminotransferase: P73_3546; aspartate aminotransferase: P73_0569.
L-Aspartate => Oxaloacetate. L-Aspartate + H2O + Oxygen <=> Oxaloacetate + Ammonia + Hydrogen peroxide (R00357, EC 1.4.3.16). Catalysed by L-aspartate oxidase: P73_1163.
L-Asparagine => L-Aspartate. L-Asparagine + H2O <=> L-Aspartate + Ammonia (R00485, EC 3.5.1.1). Catalysed by L-asparaginase: P73_4089.
L-Aspartate => N6-(1,2-Dicarboxyethyl)-AMP. GTP + IMP + L-Aspartate <=> GDP + Orthophosphate + N6-(1,2-Dicarboxyethyl)-AMP (R01135, EC 6.3.4.4). Catalysed by adenylosuccinate synthase: P73_3511.
N6-(1,2-Dicarboxyethyl)-AMP => Fumarate. N6-(1,2-Dicarboxyethyl)-AMP <=> Fumarate + AMP (R01083, EC 4.3.2.2). Catalysed by adenylosuccinate lyase: P73_1638.
L-Aspartate => N-Carbamoyl-L-aspartate. Carbamoyl phosphate + L-Aspartate <=> Orthophosphate + N-Carbamoyl-L-aspartate (R01397, EC 2.1.3.2). Catalysed by aspartate carbamoyltransferase catalytic subunit: pyrB (P73_4280).
L-Aspartate => N-(L-Arginino)succinate. ATP + L-Citrulline + L-Aspartate <=> AMP + Diphosphate + N-(L-Arginino)succinate (R01954, EC 6.3.4.5). Catalysed by argininosuccinate synthase: P73_0234.
N-(L-Arginino)succinate => Fumarate. N-(L-Arginino)succinate <=> Fumarate + L-Arginine (R01086, EC 4.3.2.1). Catalysed by argininosuccinate lyase: P73_4253.

Name of this pathway: Alanine, aspartate and glutamate metabolism - Celeribacter indicus
KEGG pathway cid00250
Class: Metabolism > Amino acid metabolism
